Gluconeogenesis in Sulfuritortus calidifontis

Class: Carbohydrate biosynthesis. Proteins placed by automatic annotation (unreviewed entries).

Member: pyruvate, water dikinase (EC 2.7.9.2). Genes: EDC61_1035 (A0A4R3JX39)
  pyruvate + ATP + H2O = phosphoenolpyruvate + AMP + phosphate + 2 H(+) [RHEA:11364]
Member: glucose-6-phosphate isomerase (EC 5.3.1.9). Genes: pgi (EDC61_103162, A0A4R3JZM5)
  alpha-D-glucose 6-phosphate = beta-D-fructose 6-phosphate [RHEA:11816]
Member: triose-phosphate isomerase (EC 5.3.1.1). Genes: tpiA (EDC61_11089, A0A4R3JWX6)
  D-glyceraldehyde 3-phosphate = dihydroxyacetone phosphate [RHEA:18585]
